Lanosterol biosynthesis in Botrytis paeoniae

Class: Terpene metabolism. Proteins placed by automatic annotation (unreviewed entries).

Sub-pathway: lanosterol from farnesyl diphosphate
Step 1 of 3: squalene synthase (EC 2.5.1.21). Genes: BPAE_0014g00080 (A0A4Z1G314)
  2 (2E,6E)-farnesyl diphosphate + NADH + H(+) = squalene + 2 diphosphate + NAD(+) [RHEA:32299]
  2 (2E,6E)-farnesyl diphosphate + NADPH + H(+) = squalene + 2 diphosphate + NADP(+) [RHEA:32295]
Step 2 of 3: squalene monooxygenase (EC 1.14.14.17). Genes: BPAE_0019g00360 (A0A4Z1FX67)
  squalene + reduced [NADPH--hemoprotein reductase] + O2 = (S)-2,3-epoxysqualene + oxidized [NADPH--hemoprotein reductase] + H2O + H(+) [RHEA:25282]
